S-adenosyl-L-methionine biosynthesis in Lentibacillus amyloliquefaciens

Class: Amino-acid biosynthesis. Proteins placed by automatic annotation (unreviewed entries).

Sub-pathway: S-adenosyl-L-methionine from L-methionine
Step 1 of 1: methionine adenosyltransferase (EC 2.5.1.6). Genes: metK (AOX59_07315, A0A0U4E6C9)
  L-methionine + ATP + H2O = S-adenosyl-L-methionine + phosphate + diphosphate [RHEA:21080]
